Glutathione metabolism in Brucella suis biovar 1 (strain 1330)
Subsystem of Path2Models BMID000000140790, a genome-scale metabolic model of Brucella suis biovar 1 (strain 1330). It holds 11 reactions and 16 genes.
The model assigns no subsystems; reactions are grouped by the KEGG pathway of their KEGG reaction, so a group may be only a fragment of its pathway. Arrows are two-way because the pipeline did not curate directions.

reaction | equation | compartment | EC | gene rule | PMID
MNXR2456_i: D-glucose-6-phosphate:NADP+ 1-oxidoreductase | H(+) + 6-O-phosphono-D-glucono-1,5-lactone + NADPH <-> NADP(+) + beta-D-glucose 6-phosphate(2-) | intracellular | 1.1.1.49 | zwf | -
MNXR2793_i: 6-phospho-D-gluconate:NADP+ 2-oxidoreductase (decarboxylating) | CO(2) + D-ribulose 5-phosphate(2-) + NADPH <-> 6-phosphonatooxy-D-gluconate + NADP(+) | intracellular | 1.1.1.-, 1.1.1.44 | gnd | -
MNXR31729_i: Isocitrate:NADP+ oxidoreductase (decarboxylating) | CO(2) + 2-oxoglutarate + NADPH <-> NADP(+) + isocitrate(3-) | intracellular | 1.1.1.42 | BR_RS05555 | -
MNXR2826_i: glutathione:NADP+ oxidoreductase | H(+) + glutathione disulfide(2-) + NADPH <-> NADP(+) + 2 glutathione | intracellular | 1.6.4.2, 1.8.1.7 | gor | -
MNXR2832_i: gamma-L-glutamyl-L-cysteine:glycine ligase (ADP-forming) | H(+) + glutathione + ADP + phosphate <-> glycine + ATP + L-gamma-glutamyl-L-cysteinate(1-) | intracellular | 6.3.2.3 | gshB | -
MNXR32879_i: L-glutamate:L-cysteine gamma-ligase (ADP-forming) | H(+) + L-gamma-glutamyl-L-cysteinate(1-) + ADP + phosphate <-> ATP + L-cysteine zwitterion + L-glutamate | intracellular | 6.3.2.2 | BR_RS13590 | -
MNXR718_i: L-cysteinylglycine dipeptidase | H2O + L-cysteinylglycine <-> glycine + L-cysteine zwitterion | intracellular | 3.4.11.1, 3.4.11.2, 3.4.11.23, 3.4.13.-, 3.4.13.18, 3.4.13.3 | pepN or BR_RS03175 or BR_RS10045 | -
MNXR15854_i: R04951 | H2O + R-S-Cysteinylglycine <-> S-alkyl-L-cysteine + glycine | intracellular | 3.4.11.1, 3.4.11.2, 3.4.11.23, 3.4.13.- | pepN or BR_RS03175 or BR_RS10045 | -
MNXR33124_i: 5-oxo-L-proline amidohydrolase (ATP-hydrolysing) | 2 H2O + ATP + 5-oxo-L-prolinate <-> H(+) + ADP + L-glutamate + phosphate | intracellular | 3.5.2.9 | BR_RS13220 | -
MNXR51629_i: RX:glutathione R-transferase | hexyl group + R-S-Glutathione <-> glutathione + RX | intracellular | 2.5.1.18 | BR_RS02900 or BR_RS03240 or BR_RS06900 or gst or BR_RS14930 | -
MNXR3986_i: L-ornithine carboxy-lyase (putrescine-forming) | H(+) + L-ornithinium(1+) <-> putrescine + CO(2) | intracellular | 4.1.1.17 | odc2 | -

Genes: gnd, zwf, odc2, pepN, BR_RS03175, BR_RS10045, BR_RS05555, gshB, BR_RS13590, BR_RS13220, BR_RS02900, BR_RS03240, BR_RS06900, gst, BR_RS14930, gor